One subsystem of EMBL GEMs Conchiformibius kuhniae DSM 17694, a genome-scale metabolic model of Conchiformibius kuhniae DSM 17694: 42 reactions and 27 genes.
The model file names no subsystems; reactions are grouped by the subsystem or pathway that their identifiers have in BiGG, VMH, KEGG or MetaCyc, so a group may be only a fragment of its pathway.

1. KDO(2)-lipid IV A transport via ABC system (periplasm to extracellular)
   ATP [cytosol] + H2O [cytosol] + KDO(2)-lipid IV(A) [periplasm] => ADP [cytosol] + H+ [cytosol] + Phosphate [cytosol] + KDO(2)-lipid IV(A) [extracellular space]

2. 3-deoxy -D-manno-octulosonic -acid 8-phosphate synthase, EC 2.5.1.55
   D-Arabinose 5-phosphate + H2O + Phosphoenolpyruvate => 3-Deoxy-D-manno-octulosonate 8-phosphate + Phosphate  (cytosol)
   Genes: WP_027009381.1

3. 3-deoxy-manno-octulosonate-8-phosphatase, EC 3.1.3.45
   H2O + 3-Deoxy-D-manno-octulosonate 8-phosphate => 3-Deoxy-D-manno-2-octulosonate + Phosphate  (cytosol)
   Genes: WP_027009032.1

4. 3-deoxy-manno-octulosonate cytidylyltransferase, EC 2.7.7.38
   CTP + 3-Deoxy-D-manno-2-octulosonate => CMP-3-deoxy-D-manno-octulosonate + Diphosphate  (cytosol)
   Genes: WP_027009990.1

5. 3-deoxy-D-manno-octulosonic acid transferase, EC 2.4.99.12
   CMP-3-deoxy-D-manno-octulosonate + 2,3,2'3'-Tetrakis(beta-hydroxymyristoyl)-D-glucosaminyl-1,6-beta-D-glucosamine 1,4'-bisphosphate => CMP + H+ + KDO-lipid IV(A)  (cytosol)
   Genes: WP_027010120.1

6. 3-deoxy-D-manno-octulosonic acid transferase, EC 2.4.99.13
   CMP-3-deoxy-D-manno-octulosonate + KDO-lipid IV(A) => CMP + H+ + KDO(2)-lipid IV(A)  (cytosol)
   Genes: WP_027010120.1

7. Endotoxin Synthesis (lauroyl transferase), EC 2.3.1.241
   Dodecanoyl-ACP (n-C12:0ACP) + KDO(2)-lipid IV(A) => Acyl carrier protein + KDO(2)-lipid IV(A) with laurate  (cytosol)
   Genes: WP_027008884.1

8. UDP-N-acetylglucosamine acyltransferase, EC 2.3.1.129
   (R)-3-Hydroxytetradecanoyl-[acyl-carrier protein] + UDP-N-acetyl-D-glucosamine <=> Acyl carrier protein + UDP-3-O-(3-hydroxytetradecanoyl)-N-acetylglucosamine  (cytosol)
   Genes: WP_027010031.1 or (WP_027009911.1 and WP_027010031.1)

9. UDP-3-O-acetylglucosamine deacetylase, EC 3.5.1.108
   H2O + UDP-3-O-(3-hydroxytetradecanoyl)-N-acetylglucosamine => Acetate + UDP-3-O-(3-hydroxytetradecanoyl)-D-glucosamine  (cytosol)
   Genes: WP_051255647.1

10. UDP-3-O-(3-hydroxymyristoyl)glucosamine acyltransferase, EC 2.3.1.191
   (R)-3-Hydroxytetradecanoyl-[acyl-carrier protein] + UDP-3-O-(3-hydroxytetradecanoyl)-D-glucosamine => Acyl carrier protein + H+ + UDP-2,3-bis(3-hydroxytetradecanoyl)glucosamine  (cytosol)
   Genes: WP_034334938.1

11. Lipid A disaccaride synthase, EC 2.4.1.182
   2,3-Bis(3-hydroxytetradecanoyl)-beta-D-glucosaminyl 1-phosphate + UDP-2,3-bis(3-hydroxytetradecanoyl)glucosamine => H+ + Lipid A Disaccharide + UDP  (cytosol)

12. Tetraacyldisaccharide 4'kinase, EC 2.7.1.130
   ATP + Lipid A Disaccharide => ADP + H+ + 2,3,2'3'-Tetrakis(beta-hydroxymyristoyl)-D-glucosaminyl-1,6-beta-D-glucosamine 1,4'-bisphosphate  (cytosol)
   Genes: WP_027009725.1

13. UDP-sugar hydrolase, EC 3.6.1.54
   H2O + UDP-2,3-bis(3-hydroxytetradecanoyl)glucosamine => 2 H+ + 2,3-Bis(3-hydroxytetradecanoyl)-beta-D-glucosaminyl 1-phosphate + UMP  (cytosol)
   Genes: WP_027009040.1 or WP_027009999.1

14. Endotoxin Synthesis (myristoyl transferase), EC 2.3.1.243
   KDO(2)-lipid IV(A) with laurate + Myristoyl-ACP (n-C14:0ACP) => Acyl carrier protein + KDO(2)-lipid (A)  (cytosol)

15. Heptosyltransferase I (LPS core synthesis), EC 2.4
   ADP-L-glycero-D-manno-heptose + KDO(2)-lipid (A) => ADP + H+ + Heptosyl-kdo2-lipidA  (cytosol)
   Genes: WP_027009510.1

16. Heptosyltransferase II (LPS core synthesis), EC 2
   ADP-L-glycero-D-manno-heptose + Heptosyl-kdo2-lipidA => ADP + H+ + Heptosyl-heptosyl-kdo2-lipidA  (cytosol)
   Genes: WP_027010211.1

17. Glucosyltransferase (LPS core synthesis) (glucosyl-(1->4Hep1)-heptosyl-(1->3)-heptosyl-(1->5)-kdo2-lipidA)
   Heptosyl-heptosyl-kdo2-lipidA + UDPglucose => H+ + UDP + Glucosyl-heptosyl-heptosyl-kdo2-lipidA  (cytosol)
   Genes: WP_034334412.1

18. Heptosyltransferase (LPS core synthesis) (heptosyl-(1->3Hep2)-glucosyl-(1->4Hep1)-heptosyl-(1->3)-heptosyl-(1->5)-kdo2-lipidA)
   ADP-L-glycero-D-manno-heptose + Glucosyl-heptosyl-heptosyl-kdo2-lipidA => ADP + H+ + Heptosyl-glucosyl-heptosyl-heptosyl-kdo2-lipidA  (cytosol)

19. Geobacter metallireucens modelified lipid A transport via ABC system (periplasm)
   ATP [cytosol] + H2O [cytosol] + Heptosyl-glucosyl-heptosyl-heptosyl-kdo2-lipidA [cytosol] => ADP [cytosol] + H+ [cytosol] + Phosphate [cytosol] + Heptosyl-glucosyl-heptosyl-heptosyl-kdo2-lipidA [periplasm]
   Genes: WP_027010038.1

20. 4-amino-4-deoxy-L-arabinotransferase (LPS lipid A modification, periplasmic face of membrane))
   Undecaprenyl phosphate-4-amino-4-deoxy-L-arabinose + Heptosyl-glucosyl-heptosyl-heptosyl-kdo2-lipidA => Undecaprenyl phosphate + 4-Amino-4-deoxy-L-arabinose modified core oligosaccharide lipid A (G. metallireducens, variant 1)  (periplasm)

21. G. metallireducens core lipid A transport via ABC system (periplasm to extracellular)
   ATP [cytosol] + H2O [cytosol] + 4-Amino-4-deoxy-L-arabinose modified core oligosaccharide lipid A (G. metallireducens, variant 1) [periplasm] => ADP [cytosol] + H+ [cytosol] + Phosphate [cytosol] + 4-Amino-4-deoxy-L-arabinose modified core oligosaccharide lipid A (G. metallireducens, variant 1) [extracellular space]

22. Undecaprenyl phosphate transport (cytoplasm to periplasm)
   Undecaprenyl phosphate [periplasm] => Undecaprenyl phosphate [cytosol]

23. Galactosyltransferase LPS O antigen biosynthesis
   Undecaprenyl phosphate + UDPgalactose => UMP + Undecaprenyl-diphosphate-galactose  (cytosol)

24. Rhamnosyl transferase LPS O antigen biosynthesis
   DTDP-L-rhamnose + Undecaprenyl-diphosphate-galactose => DTDP + H+ + Undecaprenyl-diphosphate-galactose-rhamnose  (cytosol)

25. Mannosyl transferase LPS O antigen biosynthesis
   GDP-D-mannose + Undecaprenyl-diphosphate-galactose-rhamnose => GDP + H+ + Undecaprenyl-diphosphate-galactose-rhamnose-mannose  (cytosol)

26. Abequosyl transferase LPS O antigen biosynthesis
   Undecaprenyl-diphosphate-galactose-rhamnose-mannose + CDP-abequose => CDP + H+ + Undecaprenyl diphosphate galactose-rhamnose-mannose-abequose  (cytosol)

27. Lipid A transport via ABC system (periplasm)
   ATP [cytosol] + H2O [cytosol] + KDO(2)-lipid (A) [cytosol] => ADP [cytosol] + H+ [cytosol] + Phosphate [cytosol] + KDO(2)-lipid (A) [periplasm]
   Genes: WP_027010038.1 or WP_027010275.1

28. Phosphoethanolamine transferase (c-C16:1)
   KDO(2)-lipid (A) + Phosphatidylethanolamine (dihexadec-9enoyl, n-C16:1) => 1,2-Diacyl-sn-glycerol (dihexadec-9-enoyl, n-C16:1) + Phosphoethanolamine KDO(2)-lipid (A)  (periplasm)
   Genes: WP_051255649.1

29. Phosphoethanolamine lipid A transport via vector (periplasm to extracellular)
   Phosphoethanolamine KDO(2)-lipid (A) [periplasm] => Phosphoethanolamine KDO(2)-lipid (A) [extracellular space]

30. Phosphoethanolamine transferase (c-C16:1)
   KDO(2)-lipid (A) + Phosphatidylethanolamine (dioctadec-11-enoyl, n-C18:1) => 1,2-Diacyl-sn-glycerol (dioctadec-11-enoyl, n-C18:1) + Phosphoethanolamine KDO(2)-lipid (A)  (periplasm)
   Genes: WP_051255649.1

31. Endotoxin Synthesis (palmitoleoyl ACP)
   Cis-hexadec-9-enoyl-[acyl-carrier protein] (n-C16:1) + KDO(2)-lipid IV(A) => Acyl carrier protein + KDO(2)-lipid IV(A) with palmitoleoyl  (cytosol)
   Genes: WP_027008773.1 or WP_027008884.1

32. Endotoxin Synthesis (myristoyl transferase)
   KDO(2)-lipid IV(A) with palmitoleoyl + Myristoyl-ACP (n-C14:0ACP) => Acyl carrier protein + Cold adapted KDO(2)-lipid (A)  (cytosol)

33. Lipid (cold) A transport via ABC system (periplasm)
   ATP [cytosol] + H2O [cytosol] + Cold adapted KDO(2)-lipid (A) [cytosol] => ADP [cytosol] + H+ [cytosol] + Phosphate [cytosol] + Cold adapted KDO(2)-lipid (A) [periplasm]
   Genes: WP_027010275.1

34. Cold lipid A transport via vector (periplasm to extracellular)
   Cold adapted KDO(2)-lipid (A) [periplasm] => Cold adapted KDO(2)-lipid (A) [extracellular space]

35. Sedoheptulose 7-phosphate isomerase, EC 5.3.1.28
   Sedoheptulose 7-phosphate => D-Glycero-D-manno-heptose 7-phosphate  (cytosol)
   Genes: WP_027009198.1 or WP_027009768.1

36. D-glycero-D-manno-heptose 7-phosphate kinase
   ATP + D-Glycero-D-manno-heptose 7-phosphate => ADP + D-Glycero-D-manno-heptose 1,7-bisphosphate + H+  (cytosol)
   Genes: WP_027009577.1 or WP_027010299.1 or WP_034334464.1 or WP_084165964.1

37. D-glycero-D-manno-heptose 1,7-bisphosphate phosphatase
   D-Glycero-D-manno-heptose 1,7-bisphosphate + H2O => D-Glycero-D-manno-heptose 1-phosphate + Phosphate  (cytosol)

38. D-glycero-D-manno-hepose 1-phosphate adenyltransferase, EC 2.7.7.70
   ATP + D-Glycero-D-manno-heptose 1-phosphate + H+ => ADP-D-glycero-D-manno-heptose + Diphosphate  (cytosol)
   Genes: WP_027009577.1 or WP_027010299.1 or WP_034334464.1 or WP_084165964.1

39. ADP-D-glycero-D-manno-heptose epimerase, EC 5.1.3.20
   ADP-D-glycero-D-manno-heptose => ADP-L-glycero-D-manno-heptose  (cytosol)
   Genes: WP_027009897.1

40. UDP-glucuronate C-4'' decarboxylase, EC 1.1.1.305
   NAD+ + UDP-D-glucuronate => CO2 + NADH + UDP-4-keto-pyranose  (cytosol)

41. UDP-4''-ketopentose:UDP-4-amino-4-deoxy-L-arabinose aminotransferase, EC 2.6.1.87
   L-Glutamate + UDP-4-keto-pyranose <=> 2-Oxoglutarate + Uridine 5''-diphospho-{beta}-4-deoxy-4-amino-L-arabinose  (cytosol)
   Genes: WP_027009346.1

42. Transport (cytoplasm to periplasm)
   Undecaprenyl phosphate-4-amino-4-deoxy-L-arabinose [cytosol] => Undecaprenyl phosphate-4-amino-4-deoxy-L-arabinose [periplasm]

Genes: WP_027009897.1, WP_027008884.1, WP_027008773.1, WP_034334412.1, WP_027010038.1, WP_027009577.1, WP_027010299.1, WP_034334464.1, WP_084165964.1, WP_027009510.1, WP_027010211.1, WP_027009990.1, WP_027009032.1, WP_027009381.1, WP_027010275.1, WP_027010120.1, WP_051255649.1, WP_027009198.1, WP_027009768.1, WP_027009725.1, WP_034334938.1, WP_027010031.1, WP_027009911.1, WP_027009346.1, WP_051255647.1, WP_027009040.1, WP_027009999.1

Subsystem: Lipopolysaccharide Biosynthesis / Recycling